Organism: Lachnoanaerobaculum umeaense DSM 23576, genome GCF_003589745.1 (Clostridia); 3 of 5 orthologous groups of one pathway present.

- XapA, Purine nucleoside phosphorylase (COG0005; EC 2.4.2.1): D4A81_RS07605 (WP_111524668.1, 273 aa)
  (1) a purine D-ribonucleoside + phosphate = a purine nucleobase + alpha-D-ribose 1-phosphate. (2) a purine 2'-deoxy-D-ribonucleoside + phosphate = a purine nucleobase + 2-deoxy-alpha-D-ribose 1-phosphate
- Apt, Adenine/guanine phosphoribosyltransferases (COG0503; EC 2.4.2.7): D4A81_RS10105 (WP_111524752.1, 174 aa), D4A81_RS12695 (WP_111525812.1, 195 aa)
  AMP + diphosphate = 5-phospho-alpha-D-ribose 1-diphosphate + adenine
- HptA, Hypoxanthine-guanine phosphoribosyltransferase (COG0634; EC 2.4.2.8): D4A81_RS01140 (WP_111525035.1, 176 aa)
  IMP + diphosphate = hypoxanthine + 5-phospho-alpha-D-ribose 1-diphosphate
Not found in this genome: DeoD (COG0813), Hpt1 (COG2236)

Pathway or system: Purine salvage.
